Steroid degradation - Francisella uliginis
KEGG pathway frx00984
Organism: Francisella uliginis (Prokaryotes > Bacteria > other Gammaproteobacteria > Francisella)
Derived from the reference map by orthology, which does not show that the pathway is active here.
Class: Metabolism > Xenobiotics biodegradation and metabolism

Reactions
* Testosterone => Androstenedione. Testosterone + NAD+ <=> Androstenedione + NADH + H+ (R01836, EC 1.1.1.51). Catalysed by 3(or 17)beta-hydroxysteroid dehydrogenase: F7310_06325.
* Testosterone => Androstenedione. Testosterone + NADP+ <=> Androstenedione + NADPH + H+ (R01838, EC 1.1.1.51). Catalysed by 3(or 17)beta-hydroxysteroid dehydrogenase: F7310_06325.
* Epiandrosterone => 5alpha-Androstane-3,17-dione. Epiandrosterone + NAD+ <=> 5alpha-Androstane-3,17-dione + NADH + H+ (R09956, EC 1.1.1.51). Catalysed by 3(or 17)beta-hydroxysteroid dehydrogenase: F7310_06325.
* Dehydroepiandrosterone => 5-Androstene-3,17-dione. Dehydroepiandrosterone + NAD+ <=> 5-Androstene-3,17-dione + NADH + H+ (R09957, EC 1.1.1.51). Catalysed by 3(or 17)beta-hydroxysteroid dehydrogenase: F7310_06325.
